A KEGG organism pathway
Organism: Candidatus Nitrosotenuis sp. DW1 (Prokaryotes > Archaea > Nitrososphaerota > Nitrosotenuis)
Genes are placed on KEGG's reference pathway by orthology. The organism may not use every step.

Reaction sequence 1 (genes listed for only part of it)
(1) Propanoyl-CoA => (S)-Methylmalonyl-CoA. Reaction R01859. No gene is listed for this step.
(2) (S)-Methylmalonyl-CoA <=> (R)-Methylmalonyl-CoA. (R)-Methylmalonyl-CoA <=> (S)-Methylmalonyl-CoA (R02765, EC 5.1.99.1). Catalysed by methylmalonyl-CoA/ethylmalonyl-CoA epimerase: mce (DSQ19_05715).
(3) (R)-Methylmalonyl-CoA <=> Succinyl-CoA (R00833, EC 5.4.99.2). Catalysed by methylmalonyl-CoA mutase, N-terminal domain: DSQ19_05720; methylmalonyl-CoA mutase, C-terminal domain: DSQ19_05745.

Further reactions
L-Leucine <=> 4-Methyl-2-oxopentanoate. L-Leucine + 2-Oxoglutarate <=> 4-Methyl-2-oxopentanoate + L-Glutamate (R01090, EC 2.6.1.42). Catalysed by branched-chain amino acid aminotransferase: DSQ19_08915, DSQ19_09390.
Acetyl-CoA <=> Acetoacetyl-CoA. 2 Acetyl-CoA <=> CoA + Acetoacetyl-CoA (R00238, EC 2.3.1.9). Catalysed by acetyl-CoA C-acetyltransferase: DSQ19_00805.
Acetyl-CoA + Acetoacetyl-CoA => (S)-3-Hydroxy-3-methylglutaryl-CoA. (S)-3-Hydroxy-3-methylglutaryl-CoA + CoA <=> Acetyl-CoA + H2O + Acetoacetyl-CoA (R01978, EC 2.3.3.10). Catalysed by hydroxymethylglutaryl-CoA synthase: DSQ19_04840.
(S)-3-Hydroxyisobutyrate <=> (S)-Methylmalonate semialdehyde. (S)-3-Hydroxyisobutyrate + NAD+ <=> (S)-Methylmalonate semialdehyde + NADH + H+ (R05066, EC 1.1.1.31). Catalysed by 3-hydroxyisobutyrate dehydrogenase: DSQ19_03620.
L-Valine <=> 3-Methyl-2-oxobutanoic acid. L-Valine + 2-Oxoglutarate <=> 3-Methyl-2-oxobutanoic acid + L-Glutamate (R01214, EC 2.6.1.42). Catalysed by branched-chain amino acid aminotransferase: DSQ19_08915, DSQ19_09390.
L-Isoleucine <=> (S)-3-Methyl-2-oxopentanoic acid. L-Isoleucine + 2-Oxoglutarate <=> (S)-3-Methyl-2-oxopentanoic acid + L-Glutamate (R02199, EC 2.6.1.42). Catalysed by branched-chain amino acid aminotransferase: DSQ19_08915, DSQ19_09390.

The pathway described above: Valine, leucine and isoleucine degradation - Candidatus Nitrosotenuis sp. DW1
KEGG pathway niu00280
Class: Metabolism > Amino acid metabolism
